Polypeptide chain elongation in Vagococcus vulneris

Class: Protein biosynthesis. Proteins placed by automatic annotation (unreviewed entries).

Other members. Genes: efp (CBF37_04055, A0A429ZZQ5)
